5-phospho-alpha-D-ribose 1-diphosphate biosynthesis in Terribacillus aidingensis

Class: Metabolic intermediate biosynthesis. Proteins placed by automatic annotation (unreviewed entries).

Sub-pathway: 5-phospho-alpha-D-ribose 1-diphosphate from D-ribose 5-phosphate (route I)
Step 1 of 1: ribose-phosphate diphosphokinase (EC 2.7.6.1). Genes: prs (SAMN05421503_3536, A0A285P927)
  D-ribose 5-phosphate + ATP = 5-phospho-alpha-D-ribose 1-diphosphate + AMP + H(+) [RHEA:15609]

Not placed at a step:
Member: phosphopentomutase (EC 5.4.2.7). Genes: deoB (SAMN05421503_1764, A0A285NS38)
  alpha-D-ribose 1-phosphate = D-ribose 5-phosphate [RHEA:18793]
  2-deoxy-alpha-D-ribose 1-phosphate = 2-deoxy-D-ribose 5-phosphate [RHEA:27658]
